A KEGG organism pathway
Organism: Candidatus Planktophila sulfonica (Prokaryotes > Bacteria > Actinomycetota > Planktophila)
The steps and any description are KEGG's general ones. This genome's genes are matched to them by orthology.

[Reactions]
* 7-Methyl-3-oxo-6-octenoyl-CoA => 5-Methylhex-4-enoyl-CoA. 7-Methyl-3-oxo-6-octenoyl-CoA + CoA <=> 5-Methylhex-4-enoyl-CoA + Acetyl-CoA (R08091, EC 2.3.1.16). Catalysed by acetyl-CoA acyltransferase: A1sIA56_04085.
* 5-Methyl-3-oxo-4-hexenoyl-CoA => 3-Methylcrotonyl-CoA. 5-Methyl-3-oxo-4-hexenoyl-CoA + CoA <=> 3-Methylcrotonyl-CoA + Acetyl-CoA (R08095, EC 2.3.1.16). Catalysed by acetyl-CoA acyltransferase: A1sIA56_04085.
* Links (R)-(+)-Citronellal and Citronellate. (R)-(+)-Citronellal + NAD+ + H2O <=> Citronellate + NADH + H+ (R08087, EC 1.2.1.-). Catalysed by citronellol/citronellal dehydrogenase: A1sIA56_03975.
* Links (S)-(-)-Citronellal and Citronellate. (S)-(-)-Citronellal + NAD+ + H2O <=> Citronellate + NADH + H+ (R08096, EC 1.2.1.-). Catalysed by citronellol/citronellal dehydrogenase: A1sIA56_03975.
* Links beta-Citronellol and (R)-(+)-Citronellal. beta-Citronellol + NAD+ <=> (R)-(+)-Citronellal + NADH + H+ (R10125, EC 1.1.1.-). Catalysed by citronellol/citronellal dehydrogenase: A1sIA56_03975.
* Links (-)-Citronellol and (S)-(-)-Citronellal. (-)-Citronellol + NAD+ <=> (S)-(-)-Citronellal + NADH + H+ (R10126, EC 1.1.1.-). Catalysed by citronellol/citronellal dehydrogenase: A1sIA56_03975.

This pathway is Pinene, camphor and geraniol degradation - Candidatus Planktophila sulfonica.
KEGG pathway psuf00907
Class: Metabolism > Metabolism of terpenoids and polyketides
